Alanine, aspartate and glutamate metabolism - Dyadobacter chenwenxiniae
KEGG pathway dcn00250
Organism: Dyadobacter chenwenxiniae (Prokaryotes > Bacteria > Bacteroidota > Dyadobacter)
Derived from the reference map by orthology, which does not show that the pathway is active here.
Class: Metabolism > Amino acid metabolism

## Reactions
  Succinate semialdehyde => Succinate. Succinate semialdehyde + NAD+ + H2O <=> Succinate + NADH + H+ (R00713, EC 1.2.1.16). Catalysed by succinate-semialdehyde dehydrogenase / glutarate-semialdehyde dehydrogenase: MUK70_11165.
  Succinate semialdehyde => Succinate. Succinate semialdehyde + NADP+ + H2O <=> Succinate + NADPH + H+ (R00714, EC 1.2.1.16, 1.2.1.79). Catalysed by succinate-semialdehyde dehydrogenase / glutarate-semialdehyde dehydrogenase: MUK70_11165.
  L-Glutamate <=> Ammonia + 2-Oxoglutarate. L-Glutamate + NAD+ + H2O <=> 2-Oxoglutarate + Ammonia + NADH + H+ (R00243, EC 1.4.1.3). Catalysed by glutamate dehydrogenase (NAD(P)+): MUK70_25790.
  L-Glutamate <=> Ammonia + 2-Oxoglutarate. L-Glutamate + NADP+ + H2O <=> 2-Oxoglutarate + Ammonia + NADPH + H+ (R00248, EC 1.4.1.13, 1.4.1.3). Catalysed by glutamate dehydrogenase (NAD(P)+): MUK70_25790; glutamate synthase (NADPH) large chain: gltB (MUK70_13270); glutamate synthase (NADPH) small chain: MUK70_13275.
  L-Glutamine + 2-Oxoglutarate => L-Glutamate. 2 L-Glutamate + NADP+ <=> L-Glutamine + 2-Oxoglutarate + NADPH + H+ (R00114, EC 1.4.1.13). Catalysed by glutamate synthase (NADPH) large chain: gltB; glutamate synthase (NADPH) small chain: MUK70_13275.
  L-Glutamate => L-Glutamine. ATP + L-Glutamate + Ammonia <=> ADP + Orthophosphate + L-Glutamine (R00253, EC 6.3.1.2). Catalysed by glutamine synthetase: MUK70_08720, MUK70_08730, MUK70_18495.
  L-Glutamine => Ammonia + L-Glutamate. L-Glutamine + H2O <=> L-Glutamate + Ammonia (R00256, EC 6.3.5.5). Catalysed by carbamoyl-phosphate synthase large subunit: carB (MUK70_12515); carbamoyl-phosphate synthase small subunit: carA (MUK70_20285).
  L-Glutamine => Carbamoyl phosphate. 2 ATP + L-Glutamine + HCO3- + H2O <=> 2 ADP + Orthophosphate + L-Glutamate + Carbamoyl phosphate (R00575, EC 6.3.5.5). Catalysed by carbamoyl-phosphate synthase large subunit: carB; carbamoyl-phosphate synthase small subunit: carA.
  L-Glutamine => D-Glucosamine 6-phosphate. L-Glutamine + D-Fructose 6-phosphate <=> L-Glutamate + D-Glucosamine 6-phosphate (R00768, EC 2.6.1.16). Catalysed by glutamine---fructose-6-phosphate transaminase (isomerizing): glmS (MUK70_19370).
  L-Glutamine => 5-Phosphoribosylamine. 5-Phosphoribosylamine + Diphosphate + L-Glutamate <=> L-Glutamine + 5-Phospho-alpha-D-ribose 1-diphosphate + H2O (R01072, EC 2.4.2.14). Catalysed by amidophosphoribosyltransferase: MUK70_22340.
  (S)-1-Pyrroline-5-carboxylate <=> L-Glutamate. (S)-1-Pyrroline-5-carboxylate + NAD+ + 2 H2O <=> L-Glutamate + NADH + H+ (R00707, EC 1.2.1.88). Catalysed by 1-pyrroline-5-carboxylate dehydrogenase: pruA (MUK70_23565).
  (S)-1-Pyrroline-5-carboxylate <=> L-Glutamate. (S)-1-Pyrroline-5-carboxylate + NADP+ + 2 H2O <=> L-Glutamate + NADPH + H+ (R00708, EC 1.2.1.88). Catalysed by 1-pyrroline-5-carboxylate dehydrogenase: pruA.
  L-Alanine <=> Pyruvate. L-Alanine + 2-Oxoglutarate <=> Pyruvate + L-Glutamate (R00258, EC 2.6.1.2). Catalysed by alanine-synthesizing transaminase: MUK70_29365.
  Pyruvate => L-Alanine. L-Alanine + NAD+ + H2O <=> Pyruvate + Ammonia + NADH + H+ (R00396, EC 1.4.1.1). Catalysed by alanine dehydrogenase: ald (MUK70_02225), MUK70_16950.
  L-Aspartate <=> Oxaloacetate. L-Aspartate + 2-Oxoglutarate <=> Oxaloacetate + L-Glutamate (R00355, EC 2.6.1.1). Catalysed by aspartate aminotransferase: MUK70_23960.
  L-Aspartate => Oxaloacetate. L-Aspartate + H2O + Oxygen <=> Oxaloacetate + Ammonia + Hydrogen peroxide (R00357, EC 1.4.3.16). Catalysed by L-aspartate oxidase: nadB (MUK70_18180).
  L-Asparagine => L-Aspartate. L-Asparagine + H2O <=> L-Aspartate + Ammonia (R00485, EC 3.5.1.1). Catalysed by L-asparaginase: MUK70_13295; L-asparaginase / beta-aspartyl-peptidase: MUK70_02435.
  L-Aspartate <=> L-Asparagine. ATP + L-Aspartate + L-Glutamine + H2O <=> AMP + Diphosphate + L-Asparagine + L-Glutamate (R00578, EC 6.3.5.4). Catalysed by asparagine synthase (glutamine-hydrolysing): MUK70_19445.
  L-Aspartate => N6-(1,2-Dicarboxyethyl)-AMP. GTP + IMP + L-Aspartate <=> GDP + Orthophosphate + N6-(1,2-Dicarboxyethyl)-AMP (R01135, EC 6.3.4.4). Catalysed by adenylosuccinate synthase: MUK70_19265.
  N6-(1,2-Dicarboxyethyl)-AMP => Fumarate. N6-(1,2-Dicarboxyethyl)-AMP <=> Fumarate + AMP (R01083, EC 4.3.2.2). Catalysed by adenylosuccinate lyase: purB (MUK70_24475).
  L-Aspartate => N-Carbamoyl-L-aspartate. Carbamoyl phosphate + L-Aspartate <=> Orthophosphate + N-Carbamoyl-L-aspartate (R01397, EC 2.1.3.2). Catalysed by aspartate carbamoyltransferase catalytic subunit: MUK70_29715.
  L-Aspartate => N-(L-Arginino)succinate. ATP + L-Citrulline + L-Aspartate <=> AMP + Diphosphate + N-(L-Arginino)succinate (R01954, EC 6.3.4.5). Catalysed by argininosuccinate synthase: MUK70_20015.
  N-(L-Arginino)succinate => Fumarate. N-(L-Arginino)succinate <=> Fumarate + L-Arginine (R01086, EC 4.3.2.1). Catalysed by argininosuccinate lyase: argH (MUK70_21640).
